Coenzyme A biosynthesis in Vreelandella azerica

Class: Cofactor biosynthesis. Proteins placed by automatic annotation (unreviewed entries).

Sub-pathway: CoA from (R)-pantothenate
Step 1 of 5: pantothenate kinase (EC 2.7.1.33). Genes: coaX (HLB35_04545, A0A7Y3XAH8)
  (R)-pantothenate + ATP = (R)-4'-phosphopantothenate + ADP + H(+) [RHEA:16373]
Step 3 of 5: phosphopantothenoylcysteine decarboxylase (EC 4.1.1.36); phosphopantothenate--cysteine ligase (CTP) (EC 6.3.2.5). Genes: coaBC (HLB35_00515, A0A7Y3X9U2)
  N-[(R)-4-phosphopantothenoyl]-L-cysteine + H(+) = (R)-4'-phosphopantetheine + CO2 [RHEA:16793]
  (R)-4'-phosphopantothenate + L-cysteine + CTP = N-[(R)-4-phosphopantothenoyl]-L-cysteine + CMP + diphosphate + H(+) [RHEA:19397]
Step 4 of 5: pantetheine-phosphate adenylyltransferase (EC 2.7.7.3). Genes: coaD (HLB35_05180, A0A7Y3TWB4)
  (R)-4'-phosphopantetheine + ATP + H(+) = 3'-dephospho-CoA + diphosphate [RHEA:19801]
Step 5 of 5: dephospho-CoA kinase (EC 2.7.1.24). Genes: coaE (HLB35_03620, A0A7Y3TX59)
  3'-dephospho-CoA + ATP = ADP + CoA + H(+) [RHEA:18245]
